A KEGG organism pathway
Organism: Pandoraea commovens (Prokaryotes > Bacteria > Betaproteobacteria > Pandoraea)
Projected from a reference pathway through KEGG orthologs, so not all of it need apply to this organism.

[Reaction sequence 1 (genes listed for only part of it)]
1) Acetyl-CoA => Pyruvate. Reaction R01196 or R10866. No gene is listed for this step.
2) Pyruvate => Phosphoenolpyruvate. ATP + Pyruvate + H2O <=> AMP + Phosphoenolpyruvate + Orthophosphate (R00199, EC 2.7.9.2). Catalysed by pyruvate, water dikinase: ppsA (NTU39_12215).
3) Phosphoenolpyruvate => Oxaloacetate. Orthophosphate + Oxaloacetate <=> H2O + Phosphoenolpyruvate + CO2 (R00345, EC 4.1.1.31). Catalysed by phosphoenolpyruvate carboxylase: ppc (NTU39_07510).
4) Oxaloacetate => (S)-Malate. (S)-Malate + NAD+ <=> Oxaloacetate + NADH + H+ (R00342, EC 1.1.1.37). Catalysed by malate dehydrogenase: NTU39_10530.
5) (S)-Malate <=> Fumarate. (S)-Malate <=> Fumarate + H2O (R01082, EC 4.2.1.2). Catalysed by fumarate hydratase, class I: NTU39_05245; fumarate hydratase, class II: fumC (NTU39_26635).
6) Fumarate <=> Succinate. Quinone + Succinate <=> Hydroquinone + Fumarate (R02164, EC 1.3.5.1). Catalysed by succinate dehydrogenase flavoprotein subunit: sdhA (NTU39_10550), NTU39_16830; succinate dehydrogenase iron-sulfur subunit: NTU39_10555; succinate dehydrogenase membrane anchor subunit: sdhD (NTU39_10545).
7) Succinate => Succinyl-CoA. ATP + Succinate + CoA <=> ADP + Orthophosphate + Succinyl-CoA (R00405, EC 6.2.1.5). Catalysed by succinyl-CoA synthetase alpha subunit: sucD (NTU39_23080); succinyl-CoA synthetase beta subunit: sucC (NTU39_23085).
8) Succinyl-CoA => 2-Oxoglutarate. Reaction R01197. No gene is listed for this step.
9) 2-Oxoglutarate => Isocitrate. Isocitrate + NADP+ <=> 2-Oxoglutarate + CO2 + NADPH + H+ (R00267, EC 1.1.1.42). Catalysed by isocitrate dehydrogenase: NTU39_18360, icd (NTU39_21135).
10) Isocitrate => cis-Aconitate. Isocitrate <=> cis-Aconitate + H2O (R01900, EC 4.2.1.3). Catalysed by aconitate hydratase: acnA (NTU39_10515); aconitate hydratase 2 / 2-methylisocitrate dehydratase: acnB (NTU39_16845).
11) cis-Aconitate => Citrate. Citrate <=> cis-Aconitate + H2O (R01325, EC 4.2.1.3). Catalysed by aconitate hydratase: acnA; aconitate hydratase 2 / 2-methylisocitrate dehydratase: acnB.
12) Citrate => (3S)-Citryl-CoA. Reaction R01322. No gene is listed for this step.
13) (3S)-Citryl-CoA => Oxaloacetate + Acetyl-CoA. Reaction R00354. No gene is listed for this step.

[Further reactions]
  Acetyl-CoA => Malonyl-CoA. ATP + Acetyl-CoA + HCO3- <=> ADP + Orthophosphate + Malonyl-CoA (R00742, EC 6.4.1.2). Catalysed by acetyl-CoA carboxylase, biotin carboxylase subunit: NTU39_13855, accC (NTU39_23685); acetyl-CoA carboxylase carboxyl transferase subunit alpha: NTU39_10755; acetyl-CoA carboxylase carboxyl transferase subunit beta: accD (NTU39_10625); acetyl-CoA carboxylase biotin carboxyl carrier protein: accB (NTU39_23680).
  Acetoacetyl-CoA => Acetyl-CoA. 2 Acetyl-CoA <=> CoA + Acetoacetyl-CoA (R00238, EC 2.3.1.9). Catalysed by acetyl-CoA C-acetyltransferase: NTU39_01075, NTU39_02475, NTU39_15510, NTU39_15805, NTU39_15830, NTU39_20440.
  10-Formyltetrahydrofolate => 5,10-Methenyltetrahydrofolate. 5,10-Methenyltetrahydrofolate + H2O <=> 10-Formyltetrahydrofolate + H+ (R01655, EC 3.5.4.9). Catalysed by methylenetetrahydrofolate dehydrogenase (NADP+) / methenyltetrahydrofolate cyclohydrolase: folD (NTU39_11080).
  5,10-Methenyltetrahydrofolate => 5,10-Methylenetetrahydrofolate. 5,10-Methylenetetrahydrofolate + NADP+ <=> 5,10-Methenyltetrahydrofolate + NADPH (R01220, EC 1.5.1.5). Catalysed by methylenetetrahydrofolate dehydrogenase (NADP+) / methenyltetrahydrofolate cyclohydrolase: folD.
  5,10-Methylenetetrahydrofolate => 5-Methyltetrahydrofolate. 5-Methyltetrahydrofolate + NAD+ <=> 5,10-Methylenetetrahydrofolate + NADH + H+ (R07168, EC 1.5.1.54). Catalysed by methylenetetrahydrofolate reductase (NADH): metF (NTU39_01740).
  Acetyl-CoA <=> Acetyl phosphate. Acetyl-CoA + Orthophosphate <=> CoA + Acetyl phosphate (R00230, EC 2.3.1.8). Catalysed by phosphate acetyltransferase: pta (NTU39_04250).
  Acetate => Acetyl-CoA. ATP + Acetate + CoA <=> AMP + Diphosphate + Acetyl-CoA (R00235, EC 6.2.1.1). Catalysed by acetyl-CoA synthetase: acs (NTU39_05260), NTU39_08665, NTU39_16100, NTU39_16780.

Name of this pathway: Carbon fixation pathways in prokaryotes - Pandoraea commovens
KEGG pathway pcom00720
Class: Metabolism > Energy metabolism
